Nucleotide Salvage Pathway in Flavobacterium granuli DSM 19729
Subsystem of EMBL GEMs Flavobacterium granuli DSM 19729, a genome-scale metabolic model of Flavobacterium granuli DSM 19729. It holds 88 reactions and 41 genes.
The model file names no subsystems; reactions are grouped by the subsystem or pathway that their identifiers have in BiGG, VMH, KEGG or MetaCyc, so a group may be only a fragment of its pathway.

reaction | equation | compartment | EC | gene rule | PMID
ADK1: Adenylate kinase | AMP + ATP ⇌ 2 ADP | cytosol | 2.7.4.3 | WP_072945435.1 | -
ADK3: Adentylate kinase (GTP) | AMP + GTP ⇌ ADP + GDP | cytosol | 2.7.4.4 | WP_072940733.1 | -
AP4AS: Ap4A synthetase | 2 ATP + H+ → P1,P4-Bis(5'-adenosyl) tetraphosphate + Diphosphate | cytosol | 2.7.7 | WP_072942780.1 | -
AP4AH: Ap4A hydrolase | P1,P4-Bis(5'-adenosyl) tetraphosphate + H2O → 2 ADP + 2 H+ | cytosol | 3.6.1.41 | - | -
ATPHs: ATP amine hydrolysis (spontaneous) | ATP + H+ + H2O → ITP + Ammonium | cytosol | 3.5.4.18 | none (spontaneous) | -
NTP10: Nucleoside-triphosphatase (ITP) | H2O + ITP → H+ + IDP + Phosphate | cytosol | 3.6.1.5 | WP_072943752.1 | -
NTPP9: Nucleoside triphosphate pyrophosphorylase (itp) | H2O + ITP → H+ + IMP + Diphosphate | cytosol | 3.6.1.8 | WP_072938319.1 or WP_072942072.1 | -
NTD11: 5'-nucleotidase (IMP) | H2O + IMP → Inosine + Phosphate | cytosol | 3.1.3.5 | WP_072943596.1 or WP_072944686.1 | -
PUNP5: Purine-nucleoside phosphorylase (Inosine) | Inosine + Phosphate ⇌ Hypoxanthine + Alpha-D-Ribose 1-phosphate | cytosol | 2.4.2.15 | WP_072939554.1 | -
HXPRT: Hypoxanthine phosphoribosyltransferase (Hypoxanthine) | Hypoxanthine + 5-Phospho-alpha-D-ribose 1-diphosphate → IMP + Diphosphate | cytosol | 2.4.2.8 | WP_072945437.1 | -
PUNP6: Purine-nucleoside phosphorylase (Deoxyinosine) | Deoxyinosine + Phosphate ⇌ 2-Deoxy-D-ribose 1-phosphate + Hypoxanthine | cytosol | 2.4.2.4 | WP_072939554.1 | -
DURIPP: Deoxyuridine phosphorylase | Deoxyuridine + Phosphate ⇌ 2-Deoxy-D-ribose 1-phosphate + Uracil | cytosol | 2.4.2.4 | WP_072938100.1 or WP_072939554.1 | -
PUNP2: Purine-nucleoside phosphorylase (Deoxyadenosine) | Deoxyadenosine + Phosphate ⇌ 2-Deoxy-D-ribose 1-phosphate + Adenine | cytosol | 2.4.2.1 | WP_072939554.1 | -
PUNP4: Purine-nucleoside phosphorylase (Deoxyguanosine) | Deoxyguanosine + Phosphate ⇌ 2-Deoxy-D-ribose 1-phosphate + Guanine | cytosol | 2.4.2.4 | WP_072939554.1 | -
TMDPP: Thymidine phosphorylase | Phosphate + Thymidine ⇌ 2-Deoxy-D-ribose 1-phosphate + Thymine | cytosol | 2.4.2.4 | WP_072938100.1 | -
GUAPRT: Guanine phosphoribosyltransferase | Guanine + 5-Phospho-alpha-D-ribose 1-diphosphate → GMP + Diphosphate | cytosol | 2.4.2.8 | WP_072945437.1 | -
GK1: Guanylate kinase (GMP:ATP) | ATP + GMP ⇌ ADP + GDP | cytosol | 2.7.4.8 | WP_072940733.1 | -
NTD9: 5'-nucleotidase (GMP) | GMP + H2O → Guanosine + Phosphate | cytosol | 3.1.3.5 | WP_072943596.1 or WP_072944686.1 or WP_072944688.1 | -
PUNP3: Purine-nucleoside phosphorylase (Guanosine) | Guanosine + Phosphate ⇌ Guanine + Alpha-D-Ribose 1-phosphate | cytosol | 2.4.2.15 | WP_072939554.1 | -
PUNP1: Purine-nucleoside phosphorylase (Adenosine) | Adenosine + Phosphate ⇌ Adenine + Alpha-D-Ribose 1-phosphate | cytosol | 2.4.2.1 | WP_072939554.1 | -
PUNP7: Purine-nucleoside phosphorylase (Xanthosine) | Phosphate + Xanthosine ⇌ Alpha-D-Ribose 1-phosphate + Xanthine | cytosol | 2.4.2.1 | WP_072939554.1 | -
UPPRT: Uracil phosphoribosyltransferase | 5-Phospho-alpha-D-ribose 1-diphosphate + Uracil → Diphosphate + UMP | cytosol | 2.4.2.9 | WP_072939087.1 or WP_072940467.1 or WP_072943879.1 | -
NTD2: 5'-nucleotidase (UMP) | H2O + UMP → Phosphate + Uridine | cytosol | 3.1.3.5 | WP_072943596.1 or WP_072944686.1 or WP_072944688.1 or WP_072945424.1 | -
URIK1: Uridine kinase  ATPUridine | ATP + Uridine → ADP + H+ + UMP | cytosol | 2.7.1.48 | WP_072939004.1 | -
UMPK: UMP kinase | ATP + UMP ⇌ ADP + UDP | cytosol | 2.7.4.4 | WP_072940066.1 or WP_072943379.1 or WP_072943486.1 | -
URIK2: Uridine kinase (GTP:Uridine) | GTP + Uridine → GDP + H+ + UMP | cytosol | 2.7.1.48 | WP_072939004.1 | -
CSND: Cytosine deaminase | Cytosine + H+ + H2O → Ammonium + Uracil | cytosol | 3.5.4.1 | WP_072942062.1 | -
CYTK1: Cytidylate kinase (CMP) | ATP + CMP ⇌ ADP + CDP | cytosol | 2.7.4.25 | WP_072940066.1 or WP_072943379.1 or WP_072943486.1 | -
NDPK3: Nucleoside-diphosphate kinase (ATP:CDP) | ATP + CDP ⇌ ADP + CTP | cytosol | 2.7.4.6 | WP_072941331.1 | -
NTP5: Nucleoside-triphosphatase (CTP) | CTP + H2O → CDP + H+ + Phosphate | cytosol | 3.6.1.5 | WP_072943752.1 | -
PYK4: Pyruvate kinase(4) | CDP + H+ + Phosphoenolpyruvate → CTP + Pyruvate | cytosol | 2.7.1.40 | WP_072940828.1 | -
NTPP4: Nucleoside triphosphate pyrophosphorylase (ctp) | CTP + H2O → CMP + H+ + Diphosphate | cytosol | 3.6.1.8 | WP_072942072.1 | -
RNTR3: Ribonucleoside triphosphate reductase  CTP | CTP + Reduced thioredoxin → DCTP + H2O + Oxidized thioredoxin | cytosol | 1.17.4.2 | WP_072945160.1 or WP_072945231.1 | -
NDPK7: Nucleoside-diphosphate kinase (ATP:dCDP) | ATP + DCDP ⇌ ADP + DCTP | cytosol | 2.7.4.6 | WP_072941331.1 | -
NTPP3: Nucleoside triphosphate pyrophosphorylase (dctp) | DCTP + H2O → DCMP + H+ + Diphosphate | cytosol | 3.6.1.65 | WP_072941591.1 or WP_072942072.1 | -
CYTK2: Cytidylate kinase (dCMP) | ATP + DCMP ⇌ ADP + DCDP | cytosol | 2.7.4.25 | WP_072943379.1 or WP_072943486.1 | -
NTD3: 5'-nucleotidase (dCMP) | DCMP + H2O → Deoxycytidine + Phosphate | cytosol | 3.1.3.89 | WP_072943596.1 or WP_072944688.1 | -
DCYTD: Deoxycytidine deaminase | Deoxycytidine + H+ + H2O → Deoxyuridine + Ammonium | cytosol | 3.5.4.5 | WP_072945481.1 | -
DURIK1: Deoxyuridine kinase (ATP:Deoxyuridine) | ATP + Deoxyuridine → ADP + DUMP + H+ | cytosol | 2.7.1.21 | WP_072943453.1 | -
NTD1: 5'-nucleotidase (dUMP) | DUMP + H2O → Deoxyuridine + Phosphate | cytosol | 3.1.3.89 | WP_072943596.1 or WP_072944688.1 or WP_072945424.1 | -
TMDS: Thymidylate synthase | DUMP + 5,10-Methylenetetrahydrofolate → 7,8-Dihydrofolate + DTMP | cytosol | 2.1.1.45 | WP_072940552.1 or WP_072943656.1 | -
DTMPK: DTMP kinase | ATP + DTMP ⇌ ADP + DTDP | cytosol | 2.7.4.9 | - | -
NDPK4: Nucleoside-diphosphate kinase (ATP:dTDP) | ATP + DTDP ⇌ ADP + DTTP | cytosol | 2.7.4.6 | WP_072941331.1 | -
NTPP7: Nucleoside triphosphate pyrophosphorylase (dttp) | DTTP + H2O → DTMP + H+ + Diphosphate | cytosol | 3.6.1.19 | WP_072941591.1 or WP_072942072.1 | -
NTD5: 5'-nucleotidase (dTMP) | DTMP + H2O → Phosphate + Thymidine | cytosol | 3.1.3.89 | WP_072943596.1 or WP_072944688.1 or WP_072945424.1 | -
TMDK1: Thymidine kinase (ATP:thymidine) | ATP + Thymidine → ADP + DTMP + H+ | cytosol | 2.7.1.21 | WP_072943453.1 | -
URIDK2r: Uridylate kinase (dUMP) | ATP + DUMP ⇌ ADP + DUDP | cytosol | 2.7.4.9 | WP_072943379.1 or WP_072943486.1 | -
NDPK6: Nucleoside-diphosphate kinase (ATP:dUDP) | ATP + DUDP ⇌ ADP + DUTP | cytosol | 2.7.4.6 | WP_072941331.1 | -
DUTPDP: DUTP diphosphatase | DUTP + H2O → DUMP + H+ + Diphosphate | cytosol | 3.6.1.23 | WP_072940518.1 or WP_072941591.1 | -
RNDR3: Ribonucleoside-diphosphate reductase (CDP) | CDP + Reduced thioredoxin → DCDP + H2O + Oxidized thioredoxin | cytosol | 1.17.4.1 | WP_072945763.1 or (WP_072942169.1 and WP_072942171.1) or (WP_072942169.1 and WP_072942171.1 and WP_072944726.1) or (WP_072942169.1 and WP_072942171.1 and WP_072945231.1) | -
GTPHs: GTP amine hydrolysis (spontaneous) | GTP + H+ + H2O → Ammonium + XTP | cytosol | - | none (spontaneous) | -
NTPP11: Nucleoside triphosphate pyrophosphorylase (xtp) | H2O + XTP → H+ + Diphosphate + Xanthosine 5'-phosphate | cytosol | 3.6.1.66 | WP_072938319.1 | -
NTD10: 5'-nucleotidase (XMP) | H2O + Xanthosine 5'-phosphate → Phosphate + Xanthosine | cytosol | 3.1.3.5 | WP_072943596.1 or WP_072944686.1 or WP_072944688.1 | -
NDPK1: Nucleoside-diphosphate kinase (ATP:GDP) | ATP + GDP ⇌ ADP + GTP | cytosol | 2.7.4.6 | WP_072941331.1 | -
NDPK2: Nucleoside-diphosphate kinase (ATP:UDP) | ATP + UDP ⇌ ADP + UTP | cytosol | 2.7.4.6 | WP_072941331.1 | -
NTPP8: Nucleoside triphosphate pyrophosphorylase (utp) | H2O + UTP → H+ + Diphosphate + UMP | cytosol | 3.6.1.8 | WP_072942072.1 | -
RNTR4: Ribonucleoside triphosphate reductase  UTP | Reduced thioredoxin + UTP → DUTP + H2O + Oxidized thioredoxin | cytosol | 1.17.4.2 | WP_072945160.1 or WP_072945231.1 | -
NNATr: Nicotinate-nucleotide adenylyltransferase | ATP + H+ + Nicotinate D-ribonucleotide ⇌ Deamino-NAD+ + Diphosphate | cytosol | 2.7.7.18 | WP_072940731.1 | -
NTD4: 5'-nucleotidase (CMP) | CMP + H2O → Cytidine + Phosphate | cytosol | 3.1.3.91 | WP_072943596.1 or WP_072944686.1 or WP_072944688.1 | -
CYTD: Cytidine deaminase | Cytidine + H+ + H2O → Ammonium + Uridine | cytosol | 3.5.4.5 | WP_072945481.1 | -
CYTDK1: ATP:cytidine 5'-phosphotransferase | ATP + Cytidine → ADP + CMP + H+ | cytosol | 2.7.1.48 | WP_072939004.1 | -
CYTDK2: Cytidine kinase (GTP) | Cytidine + GTP → CMP + GDP + H+ | cytosol | 2.7.1.48 | WP_072939004.1 | -
NTD7: 5'-nucleotidase (AMP) | AMP + H2O → Adenosine + Phosphate | cytosol | 3.1.3.5 | WP_072943596.1 or WP_072944686.1 or WP_072944688.1 | -
ADA: Adenosine deaminase | Adenosine + H+ + H2O → Inosine + Ammonium | cytosol | 3.5.4.4 | WP_072944714.1 | -
ADNK1: Adenosine kinase | Adenosine + ATP → ADP + AMP + H+ | cytosol | 2.7.1.74 | WP_072940843.1 or WP_072943675.1 | -
NTP3: Nucleoside-triphosphatase (GTP) | GTP + H2O → GDP + H+ + Phosphate | cytosol | 3.6.5.6 | WP_072943752.1 | -
NTPP2: Nucleoside triphosphate pyrophosphorylase (gtp) | GTP + H2O → GMP + H+ + Diphosphate | cytosol | 3.6.1.8 | WP_072942072.1 | -
NTPP6: Nucleoside triphosphate pyrophosphorylase (atp) | ATP + H2O → AMP + H+ + Diphosphate | cytosol | 3.6.1.8 | WP_072942072.1 | -
PYK2: Pyruvate kinase(2) | H+ + Phosphoenolpyruvate + UDP → Pyruvate + UTP | cytosol | 2.7.1.40 | WP_072940828.1 | -
PYK3: Pyruvate kinase(3) | GDP + H+ + Phosphoenolpyruvate → GTP + Pyruvate | cytosol | 2.7.1.40 | WP_072940828.1 | -
RNDR1: Ribonucleoside-diphosphate reductase (ADP) | ADP + Reduced thioredoxin → DADP + H2O + Oxidized thioredoxin | cytosol | 1.17.4.1 | WP_072945763.1 or (WP_072942169.1 and WP_072942171.1) or (WP_072942169.1 and WP_072942171.1 and WP_072944726.1) or (WP_072942169.1 and WP_072942171.1 and WP_072945231.1) | -
DADK: Deoxyadenylate kinase | ATP + DAMP ⇌ ADP + DADP | cytosol | 2.7.4.3 | WP_072941459.1 or WP_072945435.1 | -
NDPK8: Nucleoside-diphosphate kinase (ATP:dADP) | ATP + DADP ⇌ ADP + DATP | cytosol | 2.7.4.6 | WP_072941331.1 | -
DATPHs: DATP amine hydrolysis (spontaneous) | DATP + H+ + H2O → DITP + Ammonium | cytosol | - | none (spontaneous) | -
NTPP10: Nucleoside triphosphate pyrophosphorylase (ditp) | DITP + H2O → DIMP + H+ + Diphosphate | cytosol | 3.6.1.66 | WP_072938319.1 or WP_072942072.1 | -
NTD12: 5'-nucleotidase (dIMP) | DIMP + H2O → Deoxyinosine + Phosphate | cytosol | - | WP_072943596.1 | -
NTPP5: Nucleoside triphosphate pyrophosphorylase (datp) | DATP + H2O → DAMP + H+ + Diphosphate | cytosol | 3.6.1.19 | WP_072942072.1 | -
NTD6: 5'-nucleotidase (dAMP) | DAMP + H2O → Deoxyadenosine + Phosphate | cytosol | 3.1.3.89 | WP_072943596.1 or WP_072944688.1 | -
DADA: Deoxyadenosine deaminase | Deoxyadenosine + H+ + H2O → Deoxyinosine + Ammonium | cytosol | 3.5.4.4 | WP_072944714.1 | -
RNDR2: Ribonucleoside-diphosphate reductase (GDP) | GDP + Reduced thioredoxin → DGDP + H2O + Oxidized thioredoxin | cytosol | 1.17.4.1 | WP_072945763.1 or (WP_072942169.1 and WP_072942171.1) or (WP_072942169.1 and WP_072942171.1 and WP_072944726.1) or (WP_072942169.1 and WP_072942171.1 and WP_072945231.1) | -
DGK1: Deoxyguanylate kinase (dGMP:ATP) | ATP + DGMP ⇌ ADP + DGDP | cytosol | 2.7.4.8 | WP_072940733.1 | -
NDPK5: Nucleoside-diphosphate kinase (ATP:dGDP) | ATP + DGDP ⇌ ADP + DGTP | cytosol | 2.7.4.6 | WP_072941331.1 | -
NTPP1: Nucleoside triphosphate pyrophosphorylase (dgtp) | DGTP + H2O → DGMP + H+ + Diphosphate | cytosol | 3.6.1.19 | WP_072942072.1 | -
NTD8: 5'-nucleotidase (dGMP) | DGMP + H2O → Deoxyguanosine + Phosphate | cytosol | 3.1.3.89 | WP_072943596.1 or WP_072944688.1 | -
NTPTP1: Nucleoside triphosphate tripolyhydrolase | DGTP + H2O → Deoxyguanosine + Inorganic triphosphate | cytosol | 3.1.5.1 | WP_072942175.1 | -
RNDR4: Ribonucleoside-diphosphate reductase (UDP) | Reduced thioredoxin + UDP → DUDP + H2O + Oxidized thioredoxin | cytosol | 1.17.4.1 | WP_072945763.1 or (WP_072942169.1 and WP_072942171.1) or (WP_072942169.1 and WP_072942171.1 and WP_072944726.1) or (WP_072942169.1 and WP_072942171.1 and WP_072945231.1) | -
RNTR1: Ribonucleoside triphosphate reductase  ATP | ATP + Reduced thioredoxin → DATP + H2O + Oxidized thioredoxin | cytosol | 1.17.4.2 | WP_072945160.1 or WP_072945231.1 | -
RNTR2: Ribonucleoside triphosphate reductase  GTP | GTP + Reduced thioredoxin → DGTP + H2O + Oxidized thioredoxin | cytosol | 1.17.4.2 | WP_072945160.1 or WP_072945231.1 | -

Genes: WP_072944714.1, WP_072945435.1, WP_072940733.1, WP_072940843.1, WP_072943675.1, WP_072942780.1, WP_072942062.1, WP_072945481.1, WP_072939004.1, WP_072940066.1, WP_072943379.1, WP_072943486.1, WP_072941459.1, WP_072943453.1, WP_072938100.1, WP_072939554.1, WP_072940518.1, WP_072941591.1, WP_072945437.1, WP_072941331.1, WP_072940731.1, WP_072943596.1, WP_072944688.1, WP_072945424.1, WP_072944686.1, WP_072943752.1, WP_072942072.1, WP_072938319.1, WP_072942175.1, WP_072940828.1, WP_072945763.1, WP_072942169.1, WP_072942171.1, WP_072944726.1, WP_072945231.1, WP_072945160.1, WP_072940552.1, WP_072943656.1, WP_072939087.1, WP_072940467.1, WP_072943879.1